# RNA processing > RNA 3'-end processing > mRNA polyadenylation > Cleavage and Polyadenylation Specificity Factor (CPSF) complex > nuclease component CPSF73-II

Organism: Saccharum spontaneum
Source: MapMan bin assignment (PLAZA 5.0)

Genes assigned to this bin (3):
- Sspon.03G0011380-2B
- Sspon.03G0011380-3C
- Sspon.03G0011380-1A

Identifier: 16.3.1.2.4
Parent bin: RNA processing > RNA 3'-end processing > mRNA polyadenylation > Cleavage and Polyadenylation Specificity Factor (CPSF) complex
